1,4-dihydroxy-2-naphthoate biosynthesis in Halobacillus karajensis

Class: Quinol/quinone metabolism. Proteins placed by automatic annotation (unreviewed entries).

Sub-pathway: 1,4-dihydroxy-2-naphthoate from chorismate
Step 1 of 7: isochorismate synthase (EC 5.4.4.2). Genes: dhbC (BN983_03901, A0A024P9C8)
  chorismate = isochorismate [RHEA:18985]
Step 2 of 7: 2-succinyl-5-enolpyruvyl-6-hydroxy-3-cyclohexene-1-carboxylic-acid synthase (EC 2.2.1.9). Genes: menD (BN983_03900, A0A024P8T8)
  isochorismate + 2-oxoglutarate + H(+) = 5-enolpyruvoyl-6-hydroxy-2-succinyl-cyclohex-3-ene-1-carboxylate + CO2 [RHEA:25593]
Step 3 of 7: 2-succinyl-6-hydroxy-2,4-cyclohexadiene-1-carboxylate synthase (EC 4.2.99.20). Genes: menH (BN983_03899, A0A024P9L0)
  5-enolpyruvoyl-6-hydroxy-2-succinyl-cyclohex-3-ene-1-carboxylate = (1R,6R)-6-hydroxy-2-succinyl-cyclohexa-2,4-diene-1-carboxylate + pyruvate [RHEA:25597]
Step 5 of 7: o-succinylbenzoate--CoA ligase (EC 6.2.1.26). Genes: menE (BN983_03897, A0A024P9X6)
  2-succinylbenzoate + ATP + CoA = 2-succinylbenzoyl-CoA + AMP + diphosphate [RHEA:17009]
Step 6 of 7: 1,4-dihydroxy-2-naphthoyl-CoA synthase (EC 4.1.3.36). Genes: menB (BN983_03898, A0A024PAU0)
  2-succinylbenzoyl-CoA + H(+) = 1,4-dihydroxy-2-naphthoyl-CoA + H2O [RHEA:26562]

Not placed at a step:
Other members. Genes: menC (BN983_03896, A0A024P9C3)
